Mannan Metabolism in Pseudosphingobacterium domesticum DSM 18733
Subsystem of EMBL GEMs Pseudosphingobacterium domesticum DSM 18733, a genome-scale metabolic model of Pseudosphingobacterium domesticum DSM 18733. It holds 3 reactions and 1 gene.
The model file names no subsystems; reactions are grouped by the subsystem or pathway that their identifiers have in BiGG, VMH, KEGG or MetaCyc, so a group may be only a fragment of its pathway.

1. Mannase (MANA3)
   H2O + Mannotetraose => D-Mannose + Mannotriose (beta-1,4)  (cytosol)
   Genes: WP_093328847.1

2. Mannase (MANA2)
   H2O + Mannotriose (beta-1,4) => D-Mannose + Mannobiose (beta-1,4)  (cytosol)
   Genes: WP_093328847.1

3. Mannase (MANA1)
   H2O + Mannobiose (beta-1,4) => 2 D-Mannose  (cytosol)
   Genes: WP_093328847.1